Organism: Miscanthus sinensis
Source: MapMan bin assignment (PLAZA 5.0)

Endoribonuclease component (1):
Misin02G493200

Component (3):
Misin14G015500, Misin15G031500, MisinT040300

Component SERRATE (4):
MisinT232600, Misin07G241900, Misin07G039600, Misin08G039000

Component TOUGH (2):
Misin18G139500, Misin19G139900

MapMan bin: RNA processing > mRNA silencing > miRNA pathway > DCL1-HYL1 miRNA biogenesis complex
Identifier: 16.9.2.1
Parent bin: RNA processing > mRNA silencing > miRNA pathway
Child terms with annotated genes: RNA processing > mRNA silencing > miRNA pathway > DCL1-HYL1 miRNA biogenesis complex > endoribonuclease component DCL1 (1); RNA processing > mRNA silencing > miRNA pathway > DCL1-HYL1 miRNA biogenesis complex > component HYL1 (3); RNA processing > mRNA silencing > miRNA pathway > DCL1-HYL1 miRNA biogenesis complex > component SERRATE (4); RNA processing > mRNA silencing > miRNA pathway > DCL1-HYL1 miRNA biogenesis complex > component TOUGH (2)
